# Cell wall organisation > cutin and suberin > export > suberin/cutin lipid exporter (DSO)

Organism: Zea mays
Source: MapMan bin assignment (MapMan store resource 537)

Genes assigned to this bin (2):
- LOC100280733 (ATP-binding cassette sub-family G member 2)
- LOC100281487 (uncharacterized LOC100281487)

Identifier: 21.9.4.1
Parent bin: Cell wall organisation > cutin and suberin > export
